RNA processing > RNA modification > tRNA methylation > TRM11-TRM112 tRNA guanosine-methyltransferase complex > component TRM11
Digitaria exilis, MapMan bin assignment (PLAZA 5.0)

Identifier: 16.5.7.5.1
Parent bin: RNA processing > RNA modification > tRNA methylation > TRM11-TRM112 tRNA guanosine-methyltransferase complex

Genes assigned to this bin (2):
- Dexi1A01G0016930
- Dexi1B01G0015890
